Mycoplasmoides gallisepticum NC96_1596-4-2P
===========================================

Carbohydrate-active enzymes of this genome, by CAZy family (locus or protein name [GenBank protein]).
Taxonomy ID: 1159199
Lineage: cellular organisms; Bacteria; Bacillati; Mycoplasmatota; Mycoplasmoidales; Mycoplasmoidaceae; Mycoplasmoides; Mycoplasmoides gallisepticum
Glycoside Hydrolases (GH) in 2 proteins; GlycosylTransferases (GT) in 1 proteins

GH33 (1): HFMG96NCA_4506 [AFP77656.1]
GH65 (1): HFMG96NCA_2832 (fragment) [AFP77841.1]
GT2 (1): HFMG96NCA_4576 [AFP77667.1]